# hjv
Organism: Danio rerio

Ligands in cell-cell communication lists:
bmp2b: listed by ConnectomeDB2025; inferred from the human pair; PMID 18287331, 23029472
bmp4: listed by ConnectomeDB2025; inferred from the human pair; PMID 18326817, 23029472
bmp5: listed by ConnectomeDB2025; inferred from the human pair; PMID 23029472
bmp6: listed by ConnectomeDB2025; inferred from the human pair; PMID 23029472
tmprss6: listed by ConnectomeDB2025; inferred from the human pair; PMID 18976966